Pathway: Lipopolysaccharide biosynthesis - Cetobacterium somerae
KEGG pathway csom00540
Organism: Cetobacterium somerae (Prokaryotes > Bacteria > Fusobacteriota > Cetobacterium)
The steps and any description are KEGG's general ones. This genome's genes are matched to them by orthology.
Class: Metabolism > Glycan biosynthesis and metabolism

[KDO2-lipid A biosynthesis, Raetz pathway, LpxL-LpxM type (module M00060, partly present)]
(1) UDP-N-acetyl-alpha-D-glucosamine => UDP-3-O-(3-hydroxytetradecanoyl)-N-acetylglucosamine. (3R)-3-Hydroxytetradecanoyl-[acyl-carrier protein] + UDP-N-acetyl-alpha-D-glucosamine <=> Acyl-carrier protein + UDP-3-O-(3-hydroxytetradecanoyl)-N-acetylglucosamine (R04567, EC 2.3.1.129). Catalysed by UDP-N-acetylglucosamine acyltransferase: lpxA (MKD34_05395).
(2) UDP-3-O-(3-hydroxytetradecanoyl)-N-acetylglucosamine => UDP-3-O-(3-hydroxytetradecanoyl)-D-glucosamine. UDP-3-O-(3-hydroxytetradecanoyl)-N-acetylglucosamine + H2O <=> UDP-3-O-(3-hydroxytetradecanoyl)-D-glucosamine + Acetate (R04587, EC 3.5.1.108). Catalysed by UDP-3-O-[3-hydroxymyristoyl] N-acetylglucosamine deacetylase: lpxC (MKD34_05405).
(3) UDP-3-O-(3-hydroxytetradecanoyl)-D-glucosamine => UDP-2,3-bis(3-hydroxytetradecanoyl)glucosamine. UDP-3-O-(3-hydroxytetradecanoyl)-D-glucosamine + (3R)-3-Hydroxytetradecanoyl-[acyl-carrier protein] <=> UDP-2,3-bis(3-hydroxytetradecanoyl)glucosamine + Acyl-carrier protein (R04550, EC 2.3.1.191). Catalysed by UDP-3-O-[3-hydroxymyristoyl] glucosamine N-acyltransferase: lpxD (MKD34_03055).
(4) UDP-2,3-bis(3-hydroxytetradecanoyl)glucosamine => Lipid X. UDP-2,3-bis(3-hydroxytetradecanoyl)glucosamine + H2O <=> UMP + Lipid X (R04549, EC 3.6.1.54). Catalysed by UDP-2,3-diacylglucosamine hydrolase: lpxI (MKD34_05390).
(5) UDP-2,3-bis(3-hydroxytetradecanoyl)glucosamine + Lipid X => Lipid A disaccharide. UDP-2,3-bis(3-hydroxytetradecanoyl)glucosamine + Lipid X <=> UDP + Lipid A disaccharide (R04606, EC 2.4.1.182). Catalysed by lipid-A-disaccharide synthase: lpxB (MKD34_05385).
(6) Lipid A disaccharide => 2,3,2'3'-Tetrakis(3-hydroxytetradecanoyl)-D-glucosaminyl-1,6-beta-D-glucosamine 1,4'-bisphosphate. ATP + Lipid A disaccharide <=> ADP + 2,3,2'3'-Tetrakis(3-hydroxytetradecanoyl)-D-glucosaminyl-1,6-beta-D-glucosamine 1,4'-bisphosphate (R04657, EC 2.7.1.130). Catalysed by tetraacyldisaccharide 4'-kinase: lpxK (MKD34_05360).
(7) 2,3,2'3'-Tetrakis(3-hydroxytetradecanoyl)-D-glucosaminyl-1,6-beta-D-glucosamine 1,4'-bisphosphate => 3-Deoxy-D-manno-octulosonyl-lipid IV(A). 2,3,2'3'-Tetrakis(3-hydroxytetradecanoyl)-D-glucosaminyl-1,6-beta-D-glucosamine 1,4'-bisphosphate + CMP-3-deoxy-D-manno-octulosonate <=> 3-Deoxy-D-manno-octulosonyl-lipid IV(A) + CMP (R04658, EC 2.4.99.12). Catalysed by 3-deoxy-D-manno-octulosonic-acid transferase: MKD34_03205.
(8) 3-Deoxy-D-manno-octulosonyl-lipid IV(A) => KDO2-lipid IVA. 3-Deoxy-D-manno-octulosonyl-lipid IV(A) + CMP-3-deoxy-D-manno-octulosonate <=> KDO2-lipid IVA + CMP (R05074, EC 2.4.99.13). Catalysed by 3-deoxy-D-manno-octulosonic-acid transferase: MKD34_03205.
(9) KDO2-lipid IVA => Lauroyl-KDO2-lipid IV(A). Dodecanoyl-[acyl-carrier protein] + KDO2-lipid IVA <=> Lauroyl-KDO2-lipid IV(A) + Acyl-carrier protein (R05146, EC 2.3.1.241). Catalysed by Kdo2-lipid IVA lauroyltransferase/acyltransferase: MKD34_06825.
(10) Lauroyl-KDO2-lipid IV(A) => KDO2-lipid A. Reaction R05075. No gene is listed for this step.

[Further reactions]
  Octadecanoyl-[acyl-carrier protein] + H. pylori KDO2-lipid IVA <=> Stearoyl-KDO2-lipid IVA + Acyl-carrier protein (R12193, EC 2.3.1.-). Catalysed by Kdo2-lipid IVA lauroyltransferase/acyltransferase: MKD34_06825.
  3-Deoxy-D-manno-octulosonyl-lipid IV(A) + CMP-3-deoxy-D-manno-octulosonate <=> Di[3-deoxy-D-manno-octulosonyl]-lipid IV(A) + CMP (R06285, EC 2.4.99.13). Catalysed by 3-deoxy-D-manno-octulosonic-acid transferase: MKD34_03205.

[Other genes on the map]
  waaF (MKD34_02435): lipopolysaccharide heptosyltransferase II [K02843; EC 2.4.99.24]
